A KEGG organism pathway
Organism: Candidatus Woesearchaeota archaeon NC_groundwater_85_Ag_S-0.1um_31_13 (Prokaryotes > Archaea > Woesearchaeota > unclassified Woesearchaeota)
Projected from a reference pathway through KEGG orthologs, so not all of it need apply to this organism.
Only part of this genome's gene assignments is listed here.

## Reactions
- Pyruvate + Thiamin diphosphate => 2-(alpha-Hydroxyethyl)thiamine diphosphate. Pyruvate + Thiamin diphosphate <=> 2-(alpha-Hydroxyethyl)thiamine diphosphate + CO2 (R00014, EC 1.2.4.1). Catalysed by pyruvate dehydrogenase E1 component subunit alpha: pdhA (HYS32_00685).
- 2-(alpha-Hydroxyethyl)thiamine diphosphate + Enzyme N6-(lipoyl)lysine <=> [Dihydrolipoyllysine-residue acetyltransferase] S-acetyldihydrolipoyllysine + Thiamin diphosphate (R03270, EC 1.2.4.1). Catalysed by pyruvate dehydrogenase E1 component subunit alpha: pdhA.
- [Dihydrolipoyllysine-residue acetyltransferase] S-acetyldihydrolipoyllysine <=> Acetyl-CoA + Enzyme N6-(dihydrolipoyl)lysine. Acetyl-CoA + Enzyme N6-(dihydrolipoyl)lysine <=> CoA + [Dihydrolipoyllysine-residue acetyltransferase] S-acetyldihydrolipoyllysine (R02569, EC 2.3.1.12). Catalysed by pyruvate dehydrogenase E2 component (dihydrolipoyllysine-residue acetyltransferase): HYS32_00705.

Name of this pathway: Pyruvate metabolism - Candidatus Woesearchaeota archaeon NC_groundwater_85_Ag_S-0.1um_31_13
KEGG pathway war00620
Class: Metabolism > Carbohydrate metabolism
